One subsystem of AGORA2 Micrococcus luteus 1058 MLUT, a genome-scale metabolic model of Micrococcus luteus 1058 MLUT, version 2.01: 7 reactions and 9 genes.
Reactions are grouped by the subsystem they have in other AGORA2 strains.

1. Alanine dehydrogenase (EC 1.4.1.1)
   L-alanine + H2O + NAD+ <-> H+ + NADH + Ammonium + Pyruvate  (cytoplasm)
   Genes: Micrococcus_luteus_1058_MLUT__.RAST.CDS.668

2. Alanine Racemase, EC 5.1.1.1
   L-alanine <-> D-alanine  (cytoplasm)
   Genes: Micrococcus_luteus_1058_MLUT__.RAST.CDS.716 or Micrococcus_luteus_1058_MLUT__.RAST.CDS.364

3. D-alanine--D-alanine ligase (EC 6.3.2.4)
   2 D-alanine + ATP -> ADP + D-Alanyl-D-alanine + H+ + phosphate  (cytoplasm)

4. Argininosuccinate Synthase, EC 6.3.4.5
   L-aspartate + ATP + L-citrulline -> AMP + N(omega)-(L-Arginino)succinate + H+ + Diphosphate  (cytoplasm)
   Genes: Micrococcus_luteus_1058_MLUT__.RAST.CDS.590

5. Argininosuccinate Lyase, EC 4.3.2.1
   N(omega)-(L-Arginino)succinate <-> L-arginine + Fumarate  (cytoplasm)
   Genes: Micrococcus_luteus_1058_MLUT__.RAST.CDS.591

6. Asparagine Synthase (Glutamine-Hydrolysing), EC 6.3.5.4
   L-aspartate + ATP + L-glutamine + H2O -> AMP + L-asparagine + L-glutamate + H+ + Diphosphate  (cytoplasm)
   Genes: Micrococcus_luteus_1058_MLUT__.RAST.CDS.424

7. Aspartate Transaminase, EC 2.6.1.1
   2-Oxoglutarate + L-aspartate <-> L-glutamate + Oxaloacetate  (cytoplasm)
   Genes: Micrococcus_luteus_1058_MLUT__.RAST.CDS.489 or Micrococcus_luteus_1058_MLUT__.RAST.CDS.139 or Micrococcus_luteus_1058_MLUT__.RAST.CDS.308

Genes: Micrococcus_luteus_1058_MLUT__.RAST.CDS.668, Micrococcus_luteus_1058_MLUT__.RAST.CDS.716, Micrococcus_luteus_1058_MLUT__.RAST.CDS.364, Micrococcus_luteus_1058_MLUT__.RAST.CDS.591, Micrococcus_luteus_1058_MLUT__.RAST.CDS.590, Micrococcus_luteus_1058_MLUT__.RAST.CDS.424, Micrococcus_luteus_1058_MLUT__.RAST.CDS.489, Micrococcus_luteus_1058_MLUT__.RAST.CDS.139, Micrococcus_luteus_1058_MLUT__.RAST.CDS.308

Subsystem: Alanine and aspartate metabolism